Protein lipoylation via endogenous pathway in Paenibacillus pinisoli

Class: Protein modification. Proteins placed by automatic annotation (unreviewed entries).

Sub-pathway: protein N(6)-(lipoyl)lysine from octanoyl-[acyl-carrier-protein]
Step 1 of 2: lipoyl(octanoyl) transferase (EC 2.3.1.181). Genes: lipB (D3P09_20125, A0A3A6PJC9)
  octanoyl-[ACP] + L-lysyl-[protein] = N(6)-octanoyl-L-lysyl-[protein] + holo-[ACP] + H(+) [RHEA:17665]
